A KEGG organism pathway
Organism: Spiroplasma floricola (Prokaryotes > Bacteria > Mycoplasmatota > Spiroplasma)
Projected from a reference pathway through KEGG orthologs, so not all of it need apply to this organism.

Genes:
* secG (SFLOR_v1c00770): preprotein translocase subunit SecG [K03075]
* secY (SFLOR_v1c10310): preprotein translocase subunit SecY [K03076]
* yidC (SFLOR_v1c11370): inner membrane protein translocase component YidC [K03217]
* secA (SFLOR_v1c00630): preprotein translocase subunit SecA [K03070; EC 7.4.2.8]
* ftsY (SFLOR_v1c08780): signal recognition particle-docking protein FtsY [K03110]
* ffh (SFLOR_v1c03310): signal recognition particle protein [K03106; EC 3.6.5.4]
* virD4 (SFLOR_v1c09680): type IV secretion system protein VirD4 [K03205; EC 7.4.2.8]
* virD4 (SFLOR_v1c02240): type IV secretion system protein VirD4 [K03205; EC 7.4.2.8]

This pathway is Bacterial secretion system - Spiroplasma floricola.
KEGG pathway sfz03070
Class: Environmental Information Processing > Membrane transport
